Lipid IV(A) biosynthesis in Kordia antarctica

Class: Glycolipid biosynthesis. Proteins placed by automatic annotation (unreviewed entries).

Sub-pathway: lipid IV(A) from (3R)-3-hydroxytetradecanoyl-[acyl-carrier-protein] and UDP-N-acetyl-alpha-D-glucosamine
Step 2 of 6: UDP-3-O-acyl-N-acetylglucosamine deacetylase (EC 3.5.1.108); 3-hydroxyacyl-[acyl-carrier-protein] dehydratase (EC 4.2.1.59). Genes: lpxC (IMCC3317_03770, A0A7L4ZEZ8)
  a UDP-3-O-[(3R)-3-hydroxyacyl]-N-acetyl-alpha-D-glucosamine + H2O = a UDP-3-O-[(3R)-3-hydroxyacyl]-alpha-D-glucosamine + acetate [RHEA:67816]
  a (3R)-hydroxyacyl-[ACP] = a (2E)-enoyl-[ACP] + H2O [RHEA:13097]
Step 6 of 6: tetraacyldisaccharide 4'-kinase (EC 2.7.1.130). Genes: lpxK (IMCC3317_39900, A0A7L4ZQY8)
  a lipid A disaccharide + ATP = a lipid IVA + ADP + H(+) [RHEA:67840]
